MapMan bin: Amino acid metabolism > biosynthesis > pyruvate family > pyruvate-derived amino acids > dihydroxy-acid dehydratase
Species: Daucus carota
Database: MapMan bin assignment (PLAZA 5.0)
Identifier: 4.1.3.2.3
Parent bin: Amino acid metabolism > biosynthesis > pyruvate family > pyruvate-derived amino acids

Genes assigned to this bin (1):
- DCAR_031519
